Organism: Porphyridium purpureum. Proteins placed by automatic annotation (unreviewed entries).

Sub-pathway: myo-inositol from D-glucose 6-phosphate
Step 1 of 2: inositol-3-phosphate synthase (EC 5.5.1.4). Genes: FVE85_8394 (A0A5J4YLP2), FVE85_3290 (A0A5J4YU66)
  D-glucose 6-phosphate = 1D-myo-inositol 3-phosphate [RHEA:10716]
Step 2 of 2: inositol-phosphate phosphatase (EC 3.1.3.25). Genes: FVE85_4628 (A0A5J4YPP5), FVE85_9326 (A0A5J4YQT2)
  a myo-inositol phosphate + H2O = myo-inositol + phosphate [RHEA:24056]

Pathway: myo-inositol biosynthesis (polyol metabolism) in Porphyridium purpureum.
